Tricarboxylic acid cycle in Marisediminitalea alba

Class: Carbohydrate metabolism. Proteins placed by automatic annotation (unreviewed entries).

Sub-pathway: isocitrate from oxaloacetate
Step 1 of 2: citrate synthase (unknown stereospecificity) (EC 2.3.3.16); citrate (Si)-synthase (EC 2.3.3.1). Genes: gltA (C6Y40_07965, A0A2S9VCE3)
  oxaloacetate + acetyl-CoA + H2O = citrate + CoA + H(+) [RHEA:16845]
Step 1 of 2: citrate synthase (unknown stereospecificity) (EC 2.3.3.16); citrate (Si)-synthase (EC 2.3.3.1); 2-methylcitrate synthase (EC 2.3.3.5). Genes: C6Y40_21475 (A0A2S9V565)
  oxaloacetate + acetyl-CoA + H2O = citrate + CoA + H(+) [RHEA:16845]
  propanoyl-CoA + oxaloacetate + H2O = (2S,3S)-2-methylcitrate + CoA + H(+) [RHEA:23780]
Step 2 of 2: aconitate hydratase (EC 4.2.1.3). Genes: acnA (C6Y40_10865, A0A2S9VAS1)
  citrate = D-threo-isocitrate [RHEA:10336]
Step 2 of 2: aconitate hydratase (EC 4.2.1.3); 2-methylisocitrate dehydratase (EC 4.2.1.99). Genes: acnB (C6Y40_00975, A0A2S9VGJ8)
  citrate = D-threo-isocitrate [RHEA:10336]
  (2S,3R)-3-hydroxybutane-1,2,3-tricarboxylate = 2-methyl-cis-aconitate + H2O [RHEA:17941]

Sub-pathway: succinate from succinyl-CoA (ligase route)
Step 1 of 1: succinate--CoA ligase (ADP-forming) (EC 6.2.1.5); succinate--CoA ligase (GDP-forming) (EC 6.2.1.4). Genes: sucD (C6Y40_07925, A0A2S9VCF7), sucC (C6Y40_07930, A0A2S9VCT9)
  succinate + ATP + CoA = succinyl-CoA + ADP + phosphate [RHEA:17661]
  GTP + succinate + CoA = succinyl-CoA + GDP + phosphate [RHEA:22120]

Sub-pathway: fumarate from succinate (eukaryal route)
Step 1 of 1: succinate dehydrogenase (EC 1.3.5.1). Genes: C6Y40_07950 (A0A2S9VCD0)
  a quinone + succinate = fumarate + a quinol [RHEA:40523]

Sub-pathway: (S)-malate from fumarate
Step 1 of 1: fumarate hydratase (EC 4.2.1.2). Genes: aspA (C6Y40_01450, A0A2S9VG24)
  (S)-malate = fumarate + H2O [RHEA:12460]

Not placed at a step:
Other members. Genes: sdhD (C6Y40_07955, A0A2S9VCD9)
